Protein biosynthesis > organelle machinery > translation termination > peptide chain release factor (PrfA)
Triticum dicoccoides, MapMan bin assignment (PLAZA 5.0)

Identifier: 17.7.5.1
Parent bin: Protein biosynthesis > organelle machinery > translation termination

Genes assigned to this bin (5):
LOC119364071, TRIDC4BG023060, TRIDC4BG022950, LOC119323744, TRIDC4AG026930
